CTP biosynthesis via de novo pathway in Pseudomonas deceptionensis

Class: Pyrimidine metabolism. Proteins placed by automatic annotation (unreviewed entries).

Sub-pathway: UDP from UMP (UMPK route)
Step 1 of 1: UMP kinase (EC 2.7.4.22). Genes: pyrH (SAMN04489800_4539, A0A0J6GE86)
  UMP + ATP = UDP + ADP [RHEA:24400]

Sub-pathway: CTP from UDP
Step 2 of 2: CTP synthase (glutamine hydrolyzing) (EC 6.3.4.2). Genes: pyrG (SAMN04489800_4523, A0A0J6GE77)
  UTP + L-glutamine + ATP + H2O = CTP + L-glutamate + ADP + phosphate + 2 H(+) [RHEA:26426]
  UTP + NH4(+) + ATP = CTP + ADP + phosphate + 2 H(+) [RHEA:16597]
  L-glutamine + H2O = L-glutamate + NH4(+) [RHEA:15889]
